Organism: Mus musculus (translated from human by orthology)

Regulation collected from pathway and interaction resources:
- Phosphorylation at Ser294 by Pdk1 [HPRD, PhosphoSite, SIGNOR, phosphoELM; PMID 16436377]; Pdk2 [HPRD, PhosphoSite, SIGNOR, phosphoELM; PMID 16436377]; Pdk4 [HPRD, PhosphoSite, SIGNOR, phosphoELM; PMID 14966024]; Pdk3 [HPRD, PhosphoSite, SIGNOR, phosphoELM; PMID 16436377]
- Phosphorylation at Ser301 by Pdk1 [HPRD, PhosphoSite, phosphoELM]; Pdk2 [HPRD, PhosphoSite, phosphoELM]; Pdk4 [HPRD, PhosphoSite, phosphoELM]; Pdk3 [HPRD, PhosphoSite, phosphoELM]

Target: Pdha2
Identifier: P35487
Protein name: Pyruvate dehydrogenase E1 component subunit alpha, testis-specific form, mitochondrial